Organism: Plasticicumulans acidivorans. Proteins placed by automatic annotation (unreviewed entries).

Sub-pathway: alpha-ribazole from 5,6-dimethylbenzimidazole
Step 1 of 2: nicotinate-nucleotide--dimethylbenzimidazole phosphoribosyltransferase (EC 2.4.2.21). Genes: cobT (C7443_102111, A0A317MYL8)
  5,6-dimethylbenzimidazole + nicotinate beta-D-ribonucleotide = alpha-ribazole 5'-phosphate + nicotinate + H(+) [RHEA:11196]

Pathway: alpha-ribazole biosynthesis (nucleoside biosynthesis) in Plasticicumulans acidivorans.
